Organism: Beta vulgaris
Source: MapMan bin assignment (PLAZA 5.0)

Genes assigned to this bin (1):
- EL10Ac4g09500

MapMan bin: RNA processing > organelle machinery > RNA modification > C-to-U RNA editing > PPR-type RNA editing factor activities > RNA editing factor (PGN)
Identifier: 16.11.3.3.4.64
Parent bin: RNA processing > organelle machinery > RNA modification > C-to-U RNA editing > PPR-type RNA editing factor activities
